Ribosome 50S subunit in Actinacidiphila bryophytorum DS3

Genome GCF_024927965.1 (Actinomycetota); 33 of 33 orthologous groups present.

- RplA, Ribosomal protein L1 (COG0081): NYE86_RS31590 (WP_073492347.1, 241 aa)
- RplB, Ribosomal protein L2 (COG0090): NYE86_RS31400 (WP_033177797.1, 278 aa)
- RplC, Ribosomal protein L3 (COG0087): NYE86_RS31415 (WP_033177794.1, 214 aa)
- RplD, Ribosomal protein L4 (COG0088): NYE86_RS31410 (WP_259441914.1, 218 aa)
- RplE, Ribosomal protein L5 (COG0094): NYE86_RS31355 (WP_033177805.1, 186 aa)
- RplF, Ribosomal protein L6P/L9E (COG0097): NYE86_RS31340 (WP_259441912.1, 179 aa)
- RplI, Ribosomal protein L9 (COG0359): NYE86_RS35875 (WP_205045252.1, 149 aa)
- RplJ, Ribosomal protein L10 (COG0244): NYE86_RS31580 (WP_033177774.1, 178 aa)
- RplK, Ribosomal protein L11 (COG0080): NYE86_RS31595 (WP_205044592.1, 144 aa)
- RplL, Ribosomal protein L7/L12 (COG0222): NYE86_RS31575 (WP_033177775.1, 129 aa), NYE86_RS33260 (WP_259443093.1, 88 aa)
- RplM, Ribosomal protein L13 (COG0102): NYE86_RS31245 (WP_259441902.1, 147 aa)
- RplN, Ribosomal protein L14 (COG0093): NYE86_RS31365 (WP_031524788.1, 122 aa)
- RplO, Ribosomal protein L15 (COG0200): NYE86_RS31320 (WP_205044634.1, 151 aa)
- RplP, Ribosomal protein L16/L10AE (COG0197): NYE86_RS31380 (WP_033177801.1, 139 aa)
- RplQ, Ribosomal protein L17 (COG0203): NYE86_RS31270 (WP_259441907.1, 174 aa)
- RplR, Ribosomal protein L18 (COG0256): NYE86_RS31335 (WP_037946399.1, 127 aa)
- RplS, Ribosomal protein L19 (COG0335): NYE86_RS26835 (WP_205043545.1, 116 aa)
- RplT, Ribosomal protein L20 (COG0292): NYE86_RS11780 (WP_033178180.1, 127 aa)
- RplU, Ribosomal protein L21 (COG0261): NYE86_RS06745 (WP_033172875.1, 107 aa)
- RplV, Ribosomal protein L22 (COG0091): NYE86_RS31390 (WP_033177799.1, 115 aa)
- RplW, Ribosomal protein L23 (COG0089): NYE86_RS31405 (WP_167986491.1, 108 aa)
- RplX, Ribosomal protein L24 (COG0198): NYE86_RS31360 (WP_033177804.1, 107 aa)
- RplY, Ribosomal protein L25 (general stress protein Ctc) (COG1825): NYE86_RS04660 (WP_259437632.1, 206 aa)
- RpmA, Ribosomal protein L27 (COG0211): NYE86_RS06750 (WP_031514533.1, 84 aa)
- RpmB, Ribosomal protein L28 (COG0227): NYE86_RS27005 (WP_093737864.1, 61 aa)
- RpmC, Ribosomal protein L29 (COG0255): NYE86_RS31375 (WP_033177802.1, 77 aa)
- RpmD, Ribosomal protein L30/L7E (COG1841): NYE86_RS31325 (WP_031524772.1, 60 aa)
- RpmE, Ribosomal protein L31 (COG0254): NYE86_RS17740 (WP_259439702.1, 83 aa), NYE86_RS27910 (WP_205043379.1, 74 aa)
- RpmF, Ribosomal protein L32 (COG0333): NYE86_RS26960 (WP_073500419.1, 57 aa)
- RpmG, Ribosomal protein L33 (COG0267): NYE86_RS17745 (WP_205048242.1, 54 aa)
- RpmH, Ribosomal protein L34 (COG0230): NYE86_RS36020 (WP_030354375.1, 45 aa)
- RpmI, Ribosomal protein L35 (COG0291): NYE86_RS11775 (WP_033178181.1, 64 aa)
- RpmJ, Ribosomal protein L36 (COG0257): NYE86_RS13285 (WP_205045515.1, 40 aa), NYE86_RS31295 (WP_003956441.1, 37 aa)
